# Thiamine metabolism - Thermotoga maritima MSB8
KEGG pathway tmw00730
Organism: Thermotoga maritima MSB8 (Prokaryotes > Bacteria > Thermotogota > Thermotoga)
Derived from the reference map by orthology, which does not show that the pathway is active here.
Class: Metabolism > Metabolism of cofactors and vitamins

Thiamine biosynthesis, prokaryotes, AIR (+ DXP/tyrosine) => TMP/TPP (module M00127, partly present):
Step 1: Sulfur-carrier protein => Adenylyl-[sulfur-carrier protein]. Reaction R07459. No gene is listed for this step.
Step 2: Adenylyl-[sulfur-carrier protein] => Thiocarboxy-[sulfur-carrier protein]. [Enzyme]-S-sulfanylcysteine + Adenylyl-[sulfur-carrier protein] + Reduced acceptor <=> AMP + Thiocarboxy-[sulfur-carrier protein] + [Enzyme]-cysteine + Acceptor (R07461, EC 2.8.1.4). Catalysed by tRNA uracil 4-sulfurtransferase: THMA_1736.
Step 3: New starting compound: L-Tyrosine => Iminoglycine. L-Tyrosine + S-Adenosyl-L-methionine + Reduced acceptor <=> Iminoglycine + 4-Cresol + 5'-Deoxyadenosine + L-Methionine + Acceptor (R10246, EC 4.1.99.19). Catalysed by 2-iminoacetate synthase: thiH (THMA_1292).
Step 4: 1-Deoxy-D-xylulose 5-phosphate + Iminoglycine + Thiocarboxy-[sulfur-carrier protein] => 2-[(2R,5Z)-2-Carboxy-4-methylthiazol-5(2H)-ylidene]ethyl phosphate. Reaction R10247. No gene is listed for this step.
Step 5: 2-[(2R,5Z)-2-Carboxy-4-methylthiazol-5(2H)-ylidene]ethyl phosphate => 2-(2-Carboxy-4-methylthiazol-5-yl)ethyl phosphate. Reaction R09977. No gene is listed for this step.
Step 6: New starting compound: Aminoimidazole ribotide => 4-Amino-2-methyl-5-(phosphooxymethyl)pyrimidine. Aminoimidazole ribotide + S-Adenosyl-L-methionine <=> 4-Amino-2-methyl-5-(phosphooxymethyl)pyrimidine + 5'-Deoxyadenosine + L-Methionine + Formate + CO (R03472, EC 4.1.99.17). Catalysed by phosphomethylpyrimidine synthase: THMA_0807.
Step 7: 4-Amino-2-methyl-5-(phosphooxymethyl)pyrimidine => 4-Amino-5-hydroxymethyl-2-methylpyrimidine diphosphate. ATP + 4-Amino-2-methyl-5-(phosphooxymethyl)pyrimidine <=> ADP + 4-Amino-5-hydroxymethyl-2-methylpyrimidine diphosphate (R04509, EC 2.7.4.7). Catalysed by hydroxymethylpyrimidine kinase / phosphomethylpyrimidine kinase / thiamine-phosphate diphosphorylase: THMA_0809.
Step 8: 4-Amino-5-hydroxymethyl-2-methylpyrimidine diphosphate + 2-(2-Carboxy-4-methylthiazol-5-yl)ethyl phosphate => Thiamin monophosphate. 4-Amino-5-hydroxymethyl-2-methylpyrimidine diphosphate + 2-(2-Carboxy-4-methylthiazol-5-yl)ethyl phosphate <=> Thiamin monophosphate + Diphosphate + CO2 (R10712, EC 2.5.1.3). Catalysed by hydroxymethylpyrimidine kinase / phosphomethylpyrimidine kinase / thiamine-phosphate diphosphorylase: THMA_0809.
Step 9: Thiamin monophosphate => Thiamin diphosphate. Reaction R00617. No gene is listed for this step.

Thiamine salvage pathway, HMP/HET => TMP (module M00899, partly present):
Step 1: 5-(2-Hydroxyethyl)-4-methylthiazole => 4-Methyl-5-(2-phosphooxyethyl)thiazole. Reaction R04448. No gene is listed for this step.
Step 2: New starting compound: 4-Amino-5-hydroxymethyl-2-methylpyrimidine => 4-Amino-2-methyl-5-(phosphooxymethyl)pyrimidine. ATP + 4-Amino-5-hydroxymethyl-2-methylpyrimidine <=> ADP + 4-Amino-2-methyl-5-(phosphooxymethyl)pyrimidine (R03471, EC 2.7.1.49). Catalysed by hydroxymethylpyrimidine kinase / phosphomethylpyrimidine kinase / thiamine-phosphate diphosphorylase: THMA_0809.
Step 3: 4-Amino-2-methyl-5-(phosphooxymethyl)pyrimidine => 4-Amino-5-hydroxymethyl-2-methylpyrimidine diphosphate. Reaction R04509 (THMA_0809), as in step 7 of module M00127.
Step 4: 4-Amino-5-hydroxymethyl-2-methylpyrimidine diphosphate + 4-Methyl-5-(2-phosphooxyethyl)thiazole => Thiamin monophosphate. 4-Amino-5-hydroxymethyl-2-methylpyrimidine diphosphate + 4-Methyl-5-(2-phosphooxyethyl)thiazole <=> Diphosphate + Thiamin monophosphate (R03223, EC 2.5.1.3). Catalysed by hydroxymethylpyrimidine kinase / phosphomethylpyrimidine kinase / thiamine-phosphate diphosphorylase: THMA_0809.

Further reactions:
* Thiamin monophosphate => Thiamine. Thiamin monophosphate + H2O <=> Thiamine + Orthophosphate (R02135, EC 3.1.3.1, 3.1.3.100). Catalysed by alkaline phosphatase: THMA_0151; ribosome biogenesis GTPase / thiamine phosphate phosphatase: THMA_1759.
* Thiamine => Thiamin diphosphate. ATP + Thiamine <=> AMP + Thiamin diphosphate (R00619, EC 2.7.6.2). Catalysed by thiamine pyrophosphokinase: THMA_0910.
* Glycine + NAD+ => ADP-5-ethyl-4-methylthiazole-2-carboxylate. NAD+ + Glycine + Hydrogen sulfide <=> Nicotinamide + ADP-5-ethyl-4-methylthiazole-2-carboxylate + 3 H2O (R12026, EC 2.4.2.59). Catalysed by sulfide-dependent adenosine diphosphate thiazole synthase: THMA_0806.
* Thiamin diphosphate => Thiamin monophosphate. Thiamin diphosphate + H2O <=> Thiamin monophosphate + Orthophosphate (R00615, EC 3.6.1.15, 3.6.1.-). Catalysed by nucleoside-triphosphatase: THMA_0032; ribosome biogenesis GTPase / thiamine phosphate phosphatase: THMA_1759.
* Thiamin diphosphate => Thiamin triphosphate. Thiamin diphosphate + ADP <=> Thiamin triphosphate + AMP (R11319, EC 2.7.4.3). Catalysed by adenylate kinase: THMA_1511.
* D-Glyceraldehyde 3-phosphate + Pyruvate => 1-Deoxy-D-xylulose 5-phosphate. Pyruvate + D-Glyceraldehyde 3-phosphate <=> 1-Deoxy-D-xylulose 5-phosphate + CO2 (R05636, EC 2.2.1.7). Catalysed by 1-deoxy-D-xylulose-5-phosphate synthase: THMA_1814.
* [Enzyme]-cysteine + L-Cysteine => [Enzyme]-S-sulfanylcysteine. [Enzyme]-cysteine + L-Cysteine <=> [Enzyme]-S-sulfanylcysteine + L-Alanine (R07460, EC 2.8.1.7). Catalysed by cysteine desulfurase: THMA_1734.

Compounds on the reference map, across all species:
NAD+; Pyridoxal phosphate; Pyruvate; Glycine; Thiamin diphosphate; L-Tyrosine; L-Cysteine; D-Glyceraldehyde 3-phosphate; Thiamine; Thiamin monophosphate; 4-Amino-5-hydroxymethyl-2-methylpyrimidine; Thiamine acetic acid; Thiamin triphosphate; Aminoimidazole ribotide; 5-(2-Hydroxyethyl)-4-methylthiazole; 4-Methyl-5-(2-phosphooxyethyl)thiazole; 4-Amino-2-methyl-5-(phosphooxymethyl)pyrimidine; 4-Amino-5-hydroxymethyl-2-methylpyrimidine diphosphate; Thiamine aldehyde; 1-Deoxy-D-xylulose 5-phosphate; Iminoglycine; Sulfur-carrier protein; [Enzyme]-cysteine; [Enzyme]-S-sulfanylcysteine; Adenylyl-[sulfur-carrier protein]; Thiocarboxy-[sulfur-carrier protein]; N-Formyl-4-amino-5-aminomethyl-2-methylpyrimidine; 2-[(2R,5Z)-2-Carboxy-4-methylthiazol-5(2H)-ylidene]ethyl phosphate; 2-(2-Carboxy-4-methylthiazol-5-yl)ethyl phosphate; 4-Amino-5-aminomethyl-2-methylpyrimidine; ADP-5-ethyl-4-methylthiazole-2-carboxylate

Related pathways:
* Glycolysis / Gluconeogenesis; Purine metabolism; Glycine, serine and threonine metabolism; Cysteine and methionine metabolism; Phenylalanine, tyrosine and tryptophan biosynthesis; Vitamin B6 metabolism
